Dimethylallyl diphosphate biosynthesis in Streptomyces carminius

Class: Isoprenoid biosynthesis. Proteins placed by automatic annotation (unreviewed entries).

Sub-pathway: dimethylallyl diphosphate from (2E)-4-hydroxy-3-methylbutenyl diphosphate
Step 1 of 1: 4-hydroxy-3-methylbut-2-enyl diphosphate reductase (EC 1.17.7.4). Genes: ispH (CUT44_16270, A0A2M8LXE9)
  dimethylallyl diphosphate + 2 oxidized [2Fe-2S]-[ferredoxin] + H2O = (2E)-4-hydroxy-3-methylbut-2-enyl diphosphate + 2 reduced [2Fe-2S]-[ferredoxin] + 2 H(+) [RHEA:24825]
  isopentenyl diphosphate + 2 oxidized [2Fe-2S]-[ferredoxin] + H2O = (2E)-4-hydroxy-3-methylbut-2-enyl diphosphate + 2 reduced [2Fe-2S]-[ferredoxin] + 2 H(+) [RHEA:24488]

Sub-pathway: dimethylallyl diphosphate from isopentenyl diphosphate
Step 1 of 1: isopentenyl-diphosphate Delta-isomerase (EC 5.3.3.2). Genes: idi (CUT44_03250, A0A2M8M5S1)
  isopentenyl diphosphate = dimethylallyl diphosphate [RHEA:23284]
